Thiamine diphosphate biosynthesis in Thermoclostridium stercorarium subsp. stercorarium DSM 8532

Class: Cofactor biosynthesis. Proteins placed by automatic annotation (unreviewed entries).

Sub-pathway: 4-methyl-5-(2-phosphoethyl)-thiazole from 5-(2-hydroxyethyl)-4-methylthiazole
Step 1 of 1: hydroxyethylthiazole kinase (EC 2.7.1.50). Genes: thiM (Cst_c18420, L7VQ48)
  5-(2-hydroxyethyl)-4-methylthiazole + ATP = 4-methyl-5-(2-phosphooxyethyl)-thiazole + ADP + H(+) [RHEA:24212]

Sub-pathway: thiamine phosphate from 4-amino-2-methyl-5-diphosphomethylpyrimidine and 4-methyl-5-(2-phosphoethyl)-thiazole
Step 1 of 1: thiamine phosphate synthase (EC 2.5.1.3). Genes: thiEC (Cst_c18410, L7VTC5)
  4-methyl-5-(2-phosphooxyethyl)-thiazole + 4-amino-2-methyl-5-(diphosphooxymethyl)pyrimidine + H(+) = thiamine phosphate + diphosphate [RHEA:22328]
  2-(2-carboxy-4-methylthiazol-5-yl)ethyl phosphate + 4-amino-2-methyl-5-(diphosphooxymethyl)pyrimidine + 2 H(+) = thiamine phosphate + CO2 + diphosphate [RHEA:47848]
  2-[(2R,5Z)-2-carboxy-4-methylthiazol-5(2H)-ylidene]ethyl phosphate + 4-amino-2-methyl-5-(diphosphooxymethyl)pyrimidine + 2 H(+) = thiamine phosphate + CO2 + diphosphate [RHEA:47844]

Not placed at a step:
Member: tRNA uracil 4-sulfurtransferase (EC 2.8.1.4). Genes: thiI (Cst_c13390, L7VJP2)
  [ThiI sulfur-carrier protein]-S-sulfanyl-L-cysteine + a uridine in tRNA + 2 reduced [2Fe-2S]-[ferredoxin] + ATP + H(+) = [ThiI sulfur-carrier protein]-L-cysteine + a 4-thiouridine in tRNA + 2 oxidized [2Fe-2S]-[ferredoxin] + AMP + diphosphate [RHEA:24176]
  [ThiS sulfur-carrier protein]-C-terminal Gly-Gly-AMP + S-sulfanyl-L-cysteinyl-[cysteine desulfurase] + AH2 = [ThiS sulfur-carrier protein]-C-terminal-Gly-aminoethanethioate + L-cysteinyl-[cysteine desulfurase] + A + AMP + 2 H(+) [RHEA:43340]
Member: phosphomethylpyrimidine synthase (EC 4.1.99.17). Genes: thiC (Cst_c23320, L7VR84)
  5-amino-1-(5-phospho-beta-D-ribosyl)imidazole + S-adenosyl-L-methionine = 4-amino-2-methyl-5-(phosphooxymethyl)pyrimidine + CO + 5'-deoxyadenosine + formate + L-methionine + 3 H(+) [RHEA:24840]
